A KEGG organism pathway
Organism: Leptospira kobayashii (Prokaryotes > Bacteria > Spirochaetota > Leptospira)
Derived from the reference map by orthology, which does not show that the pathway is active here.

[Reaction sequence 1]
Step 1: L-Glutamate => L-Glutamyl 5-phosphate. ATP + L-Glutamate <=> ADP + L-Glutamyl 5-phosphate (R00239, EC 2.7.2.11). Catalysed by glutamate 5-kinase: proB (LPTSP3_g17360).
Step 2: L-Glutamyl 5-phosphate => L-Glutamate 5-semialdehyde. L-Glutamate 5-semialdehyde + Orthophosphate + NADP+ <=> L-Glutamyl 5-phosphate + NADPH + H+ (R03313, EC 1.2.1.41). Catalysed by glutamate-5-semialdehyde dehydrogenase: proA (LPTSP3_g17350).
Step 3: L-Glutamate 5-semialdehyde <=> (S)-1-Pyrroline-5-carboxylate. L-Glutamate 5-semialdehyde <=> (S)-1-Pyrroline-5-carboxylate + H2O (R03314). Non-enzymatic.
Step 4: (S)-1-Pyrroline-5-carboxylate <=> L-Proline. L-Proline + NADP+ <=> (S)-1-Pyrroline-5-carboxylate + NADPH + H+ (R01251, EC 1.5.1.2). Catalysed by pyrroline-5-carboxylate reductase: proC (LPTSP3_g12780).

[Reaction sequence 2 (genes listed for only part of it)]
Step 1: L-Ornithine <=> L-Glutamate 5-semialdehyde. L-Ornithine + 2-Oxoglutarate <=> L-Glutamate 5-semialdehyde + L-Glutamate (R00667, EC 2.6.1.13). Catalysed by ornithine--oxo-acid transaminase: rocD (LPTSP3_g07340).
Step 2: L-Glutamate 5-semialdehyde <=> (S)-1-Pyrroline-5-carboxylate. L-Glutamate 5-semialdehyde <=> (S)-1-Pyrroline-5-carboxylate + H2O (R03314). Non-enzymatic.
Step 3: (S)-1-Pyrroline-5-carboxylate <=> L-Proline. L-Proline + NAD+ <=> (S)-1-Pyrroline-5-carboxylate + NADH + H+ (R01248, EC 1.5.1.2). Catalysed by pyrroline-5-carboxylate reductase: proC. Alternatively: Reaction R01251 (proC), as in step 4 of reaction sequence 1.
Step 4: L-Proline => (S)-1-Pyrroline-5-carboxylate. Reaction R01253. No gene is listed for this step.

[Reaction sequence 3 (genes listed for only part of it)]
Step 1: L-Arginine => Agmatine. Reaction R00566. No gene is listed for this step.
Step 2: Agmatine => Putrescine. Reaction R01157. No gene is listed for this step.
Step 3: New starting compound: S-Adenosyl-L-methionine => S-Adenosylmethioninamine. S-Adenosyl-L-methionine + H+ <=> S-Adenosylmethioninamine + CO2 (R00178, EC 4.1.1.50). Catalysed by S-adenosylmethionine decarboxylase: speD_1 (LPTSP3_g37610).
Step 4: S-Adenosylmethioninamine + Putrescine => Spermidine. S-Adenosylmethioninamine + Putrescine <=> 5'-Methylthioadenosine + Spermidine (R01920, EC 2.5.1.16). Catalysed by spermidine synthase: speE2 (LPTSP3_g37680).

[Further reactions]
N4-Acetylaminobutanal => 4-Acetamidobutanoate. N4-Acetylaminobutanal + NAD+ + H2O <=> 4-Acetamidobutanoate + NADH + H+ (R05050, EC 1.2.1.3). Catalysed by aldehyde dehydrogenase (NAD+): putA (LPTSP3_g05190).
4-Aminobutyraldehyde => 4-Aminobutanoate. 4-Aminobutyraldehyde + NADP+ + H2O <=> 4-Aminobutanoate + NADPH + H+ (R01986, EC 1.2.1.3). Catalysed by aldehyde dehydrogenase (NAD+): putA.
4-Aminobutyraldehyde => 4-Aminobutanoate. 4-Aminobutyraldehyde + NAD+ + H2O <=> 4-Aminobutanoate + NADH + H+ (R02549, EC 1.2.1.3). Catalysed by aldehyde dehydrogenase (NAD+): putA.
Creatinine => N-Methylhydantoin. Creatinine + H2O <=> N-Methylhydantoin + Ammonia (R02922, EC 3.5.4.21). Catalysed by cytosine/creatinine deaminase: LPTSP3_g35880.
L-1-Pyrroline-3-hydroxy-5-carboxylate => Hydroxyproline. Hydroxyproline + NAD+ <=> L-1-Pyrroline-3-hydroxy-5-carboxylate + NADH + H+ (R03291, EC 1.5.1.2). Catalysed by pyrroline-5-carboxylate reductase: proC.
L-1-Pyrroline-3-hydroxy-5-carboxylate => Hydroxyproline. Hydroxyproline + NADP+ <=> L-1-Pyrroline-3-hydroxy-5-carboxylate + NADPH + H+ (R03293, EC 1.5.1.2). Catalysed by pyrroline-5-carboxylate reductase: proC.
L-erythro-4-Hydroxyglutamate => (4R)-4-Hydroxy-2-oxoglutarate. L-erythro-4-Hydroxyglutamate + 2-Oxoglutarate <=> (4R)-4-Hydroxy-2-oxoglutarate + L-Glutamate (R05052, EC 2.6.1.1). Catalysed by aspartate aminotransferase: LPTSP3_g08710.

Name of this pathway: Arginine and proline metabolism - Leptospira kobayashii
KEGG pathway lkb00330
Class: Metabolism > Amino acid metabolism

[Modules complete in this genome]
Proline biosynthesis, glutamate => proline (M00015)
